MapMan bin: Protein homeostasis > protein storage > seed storage protein activities > 11S globulin family
Species: Manihot esculenta
Database: MapMan bin assignment (MapMan store resource 540)
Identifier: 19.5.1.3
Parent bin: Protein homeostasis > protein storage > seed storage protein activities
Child terms with annotated genes: Protein homeostasis > protein storage > seed storage protein activities > 11S globulin family > globulin seed storage protein (CR) (8); Protein homeostasis > protein storage > seed storage protein activities > 11S globulin family > globulin seed storage protein (5)

Protein homeostasis > protein storage > seed storage protein activities > 11S globulin family > globulin seed storage protein (CR) (8):
LOC110628912, LOC110628385, manes.15g041100, LOC110630087, LOC110611674, LOC110601967, LOC110628810, LOC110629402

Protein homeostasis > protein storage > seed storage protein activities > 11S globulin family > globulin seed storage protein (5):
- LOC110625923 (11S globulin seed storage protein Ana o 2.0101)
- LOC110624329 (legumin B)
- LOC110625759 (11S globulin seed storage protein Ana o 2.0101)
- LOC110624082 (legumin type B)
- LOC110626927 (glutelin type-A 1)
